Organism: Eudyptes sclateri. Proteins placed by automatic annotation (unreviewed entries).

Member: medium-chain acyl-CoA dehydrogenase (EC 1.3.8.7). Genes: ACADM (FQV14_0002424, A0A8J4N9F4)
  hexanoyl-CoA + oxidized [electron-transfer flavoprotein] + H(+) = (2E)-hexenoyl-CoA + reduced [electron-transfer flavoprotein] [RHEA:43464]
  oxidized [electron-transfer flavoprotein] + hexadecanoyl-CoA + H(+) = (2E)-hexadecenoyl-CoA + reduced [electron-transfer flavoprotein] [RHEA:43448]
  tetradecanoyl-CoA + oxidized [electron-transfer flavoprotein] + H(+) = (2E)-tetradecenoyl-CoA + reduced [electron-transfer flavoprotein] [RHEA:47316]
  dodecanoyl-CoA + oxidized [electron-transfer flavoprotein] + H(+) = (2E)-dodecenoyl-CoA + reduced [electron-transfer flavoprotein] [RHEA:47296]
  a medium-chain 2,3-saturated fatty acyl-CoA + oxidized [electron-transfer flavoprotein] + H(+) = a medium-chain (2E)-enoyl-CoA + reduced [electron-transfer flavoprotein] [RHEA:14477]
  pentanoyl-CoA + oxidized [electron-transfer flavoprotein] + H(+) = (2E)-pentenoyl-CoA + reduced [electron-transfer flavoprotein] [RHEA:43456]
  decanoyl-CoA + oxidized [electron-transfer flavoprotein] + H(+) = (2E)-decenoyl-CoA + reduced [electron-transfer flavoprotein] [RHEA:48176]
  octanoyl-CoA + oxidized [electron-transfer flavoprotein] + H(+) = (2E)-octenoyl-CoA + reduced [electron-transfer flavoprotein] [RHEA:48180]
Member: long-chain-acyl-CoA dehydrogenase (EC 1.3.8.8). Genes: ACADL (FQV14_0005113, A0A8J4JYY6)
  hexanoyl-CoA + oxidized [electron-transfer flavoprotein] + H(+) = (2E)-hexenoyl-CoA + reduced [electron-transfer flavoprotein] [RHEA:43464]
  tetradecanoyl-CoA + oxidized [electron-transfer flavoprotein] + H(+) = (2E)-tetradecenoyl-CoA + reduced [electron-transfer flavoprotein] [RHEA:47316]
  oxidized [electron-transfer flavoprotein] + hexadecanoyl-CoA + H(+) = (2E)-hexadecenoyl-CoA + reduced [electron-transfer flavoprotein] [RHEA:43448]
  dodecanoyl-CoA + oxidized [electron-transfer flavoprotein] + H(+) = (2E)-dodecenoyl-CoA + reduced [electron-transfer flavoprotein] [RHEA:47296]
  decanoyl-CoA + oxidized [electron-transfer flavoprotein] + H(+) = (2E)-decenoyl-CoA + reduced [electron-transfer flavoprotein] [RHEA:48176]
  octanoyl-CoA + oxidized [electron-transfer flavoprotein] + H(+) = (2E)-octenoyl-CoA + reduced [electron-transfer flavoprotein] [RHEA:48180]
  oxidized [electron-transfer flavoprotein] + (9Z)-octadecenoyl-CoA + H(+) = (2E,9Z)-octadecadienoyl-CoA + reduced [electron-transfer flavoprotein] [RHEA:47300]
  eicosanoyl-CoA + oxidized [electron-transfer flavoprotein] + H(+) = (2E)-eicosenoyl-CoA + reduced [electron-transfer flavoprotein] [RHEA:47236]
  octadecanoyl-CoA + oxidized [electron-transfer flavoprotein] + H(+) = (2E)-octadecenoyl-CoA + reduced [electron-transfer flavoprotein] [RHEA:47240]
  a long-chain 2,3-saturated fatty acyl-CoA + oxidized [electron-transfer flavoprotein] + H(+) = a long-chain (2E)-enoyl-CoA + reduced [electron-transfer flavoprotein] [RHEA:17721]
  (5Z)-tetradecenoyl-CoA + oxidized [electron-transfer flavoprotein] + H(+) = (2E,5Z)-tetradecadienoyl-CoA + reduced [electron-transfer flavoprotein] [RHEA:47448]
  docosanoyl-CoA + oxidized [electron-transfer flavoprotein] + H(+) = (2E)-docosenoyl-CoA + reduced [electron-transfer flavoprotein] [RHEA:47228]
  tetracosanoyl-CoA + oxidized [electron-transfer flavoprotein] + H(+) = (2E)-tetracosenoyl-CoA + reduced [electron-transfer flavoprotein] [RHEA:47232]

Pathway: mitochondrial fatty acid beta-oxidation (lipid metabolism) in Eudyptes sclateri.
